Organism: Lactococcus lactis 1064-C11
Source: Lactococcus_lactis_1064_C11_PGDB PathoLogic 1.0 (computationally predicted pathway/genome database)

Reaction steps:
1. acetyl-CoA + a [carboxyl-carrier protein dimer]-N6-carboxybiotinyl-L-lysine => malonyl-CoA + a [biotin carboxyl-carrier-protein dimer]-N6-biotinyl-L-lysine (EC 2.1.3.15)
   enzyme: Acetyl-coenzyme A carboxylase carboxyl transferase subunit alpha, encoded by accA (PPHIGDPK_02020)
   enzyme: Acetyl-coenzyme A carboxylase carboxyl transferase subunit beta, encoded by accD (PPHIGDPK_02021)
   enzyme: Biotin carboxylase, encoded by accC (PPHIGDPK_02022)
2. malonyl-CoA + a soluble [acyl-carrier protein] => coenzyme A + a malonyl-[acp] (EC 2.3.1.39)
   enzyme: Malonyl CoA-acyl carrier protein transacylase, encoded by fabD (PPHIGDPK_02027)
3. acetyl-CoA + a malonyl-[acp] + H+ => an acetoacetyl-[acp] + coenzyme A + CO2 (EC 2.3.1.180)
   enzyme: 3-oxoacyl-[acyl-carrier-protein] synthase 3, encoded by fabH (PPHIGDPK_02029)

Genes (5): accA, accD, accC, fabD, fabH

This is the pathway fatty acid biosynthesis initiation (type II)

Identifier: PWY-4381
Synonyms: de novo fatty acid biosynthesis, initial reactions; fatty acid biosynthesis initiation (bacteria and plants)
Pathway class: Fatty Acid Biosynthesis Initiation
Linked pathways: an acetoacetyl-[acp] -> palmitate biosynthesis II (type II fatty acid synthase) -> fatty acid elongation -- saturated; acetyl-CoA -> pyruvate decarboxylation to acetyl CoA I
Evidence: computational
